Organism: Flavobacterium frigoris. Proteins placed by automatic annotation (unreviewed entries).

Member: starch synthase (EC 2.4.1.21). Genes: glgA (SAMN05444355_12011, A0A1H9RBV5)
  [(1->4)-alpha-D-glucosyl](n) + ADP-alpha-D-glucose = [(1->4)-alpha-D-glucosyl](n+1) + ADP + H(+) [RHEA:18189]
Other members. Genes: glgB (SAMN05444355_12013, A0A1H9RBE2)

Pathway: glycogen biosynthesis (glycan biosynthesis) in Flavobacterium frigoris.
